# Protein homeostasis > ubiquitin-proteasome system > ubiquitin-fold protein conjugation > CULLIN-based E3 ubiquitin ligase activities > CUL1-based/SCF E3 ubiquitin ligase complexes > F-BOX regulatory substrate adaptor activities > substrate adaptor *(VFB)

Organism: Solanum tuberosum
Source: MapMan bin assignment (Mercator4 v7, UniTato)

Genes assigned to this bin (6):
- Soltu.DM.02G028250
- Soltu.DM.03G005720
- Soltu.DM.04G033250
- Soltu.DM.12G013970
- Soltu.DM.12G014330
- Sotub12g017390

Identifier: 19.2.2.12.3.3.10
Parent bin: Protein homeostasis > ubiquitin-proteasome system > ubiquitin-fold protein conjugation > CULLIN-based E3 ubiquitin ligase activities > CUL1-based/SCF E3 ubiquitin ligase complexes > F-BOX regulatory substrate adaptor activities
